Organism: Ceratophyllum demersum
Source: MapMan bin assignment (PLAZA 5.0)

Genes assigned to this bin (6):
CDE02G3347, CDE04G1118, CDE06G0854, CDE06G0740, CDE05G1727, CDE05G3637

MapMan bin: Carbohydrate metabolism > nucleotide sugar biosynthesis > UDP-L-arabinose biosynthesis > UDP-L-arabinose mutase
Identifier: 3.13.7.3
Parent bin: Carbohydrate metabolism > nucleotide sugar biosynthesis > UDP-L-arabinose biosynthesis
